RNA polymerase - Sporomusa ovata
KEGG pathway sova03020
Organism: Sporomusa ovata (Prokaryotes > Bacteria > other Bacillota > Sporomusa)
The steps and any description are KEGG's general ones. This genome's genes are matched to them by orthology.
Only part of this genome's gene assignments is listed here.
Class: Genetic Information Processing > Transcription

## Genes
- rpoA (SOV_04310): (GenBank) DNA-directed RNA polymerase subunit alpha [K03040; EC 2.7.7.6]
- rpoB (SOV_03930): (GenBank) DNA-directed RNA polymerase subunit beta [K03043; EC 2.7.7.6]
- rpoC (SOV_03940): (GenBank) DNA-directed RNA polymerase subunit beta' [K03046; EC 2.7.7.6]
- rpoZ (SOV_26950): (GenBank) DNA-directed RNA polymerase subunit omega [K03060; EC 2.7.7.6]
